Organism: Methylophaga frappieri. Proteins placed by automatic annotation (unreviewed entries).

Member: glucose-1-phosphate adenylyltransferase (EC 2.7.7.27). Genes: glgC (Q7C_1003, I1YGX2)
  alpha-D-glucose 1-phosphate + ATP + H(+) = ADP-alpha-D-glucose + diphosphate [RHEA:12120]
Member: starch synthase (EC 2.4.1.21). Genes: glgA (Q7C_1249, I1YHK6)
  [(1->4)-alpha-D-glucosyl](n) + ADP-alpha-D-glucose = [(1->4)-alpha-D-glucosyl](n+1) + ADP + H(+) [RHEA:18189]
Other members. Genes: glgB (Q7C_1004, I1YGX3)

Pathway: glycogen biosynthesis (glycan biosynthesis) in Methylophaga frappieri.
